Secondary metabolism > phenolics > flavonoid biosynthesis > chalcones > chalcone synthase activity
Oryza sativa Japonica Group, MapMan bin assignment (MapMan store resource 541)

Identifier: 9.2.2.2.1
Parent bin: Secondary metabolism > phenolics > flavonoid biosynthesis > chalcones
Child terms with annotated genes: Secondary metabolism > phenolics > flavonoid biosynthesis > chalcones > chalcone synthase activity > chalcone synthase (CHS) (2); Secondary metabolism > phenolics > flavonoid biosynthesis > chalcones > chalcone synthase activity > substrate(CHS) adaptor of regulatory SCF ubiquitin ligase (KFB-CHS) (2)

Secondary metabolism > phenolics > flavonoid biosynthesis > chalcones > chalcone synthase activity > chalcone synthase (CHS) (2):
LOC4342725, LOC4350636

Secondary metabolism > phenolics > flavonoid biosynthesis > chalcones > chalcone synthase activity > substrate(CHS) adaptor of regulatory SCF ubiquitin ligase (KFB-CHS) (2):
LOC4324251, LOC9270209
